# RNA biosynthesis > RNA polymerase II-dependent transcription > transcription elongation > SPT4-SPT5 transcription elongation complex > component SPT5

Organism: Vanilla planifolia
Source: MapMan bin assignment (PLAZA 5.0)

Genes assigned to this bin (1):
- HPP92_021877

Identifier: 15.3.5.3.2
Parent bin: RNA biosynthesis > RNA polymerase II-dependent transcription > transcription elongation > SPT4-SPT5 transcription elongation complex
